Organism: Phyllostachys edulis
Source: MapMan bin assignment (PLAZA 5.0)

Genes assigned to this bin (1):
- PH02Gene13944

MapMan bin: Cell wall organisation > sporopollenin > export > sporopollenin precursor exporter
Identifier: 21.8.2.1
Parent bin: Cell wall organisation > sporopollenin > export
